Leukotriene B4 biosynthesis in Peromyscus maniculatus bairdii

Class: Lipid metabolism. Proteins placed by automatic annotation (unreviewed entries).

Member: leukotriene-A4 hydrolase (EC 3.3.2.6). Genes: Lta4h (A0A6I9M309)
  leukotriene A4 + H2O = leukotriene B4 [RHEA:22324]
  (5S,6S)-epoxy-(18R)-hydroxy-(7E,9E,11Z,14Z,16E)-eicosapentaenoate + H2O = resolvin E1 [RHEA:50272]
  (5S,6S)-epoxy-(18S)-hydroxy-(7E,9E,11Z,14Z,16E)-eicosapentaenoate + H2O = 18S-resolvin E1 [RHEA:51988]
